Cushing syndrome - Bos mutus (wild yak)
KEGG pathway bom04934
Organism: Bos mutus (wild yak) (Eukaryotes > Animals > Mammals > Artiodactyla)
Derived from the reference map by orthology, which does not show that the pathway is active here.
Class: Human Diseases > Endocrine and metabolic disease

Cushing syndrome (CS) is a rare disorder resulting from prolonged exposure to excess glucocorticoids via exogenous and endogenous sources. The typical clinical features of CS are related to hypercortisolism and include accumulation of central fat, moon facies, neuromuscular weakness, osteoporosis or bone fractures, metabolic complications, and mood changes. Traditionally, endogenous CS is classified as adrenocorticotropic hormone (ACTH)-dependent (about 80%) or ACTH- independent (about 20%). Among ACTH-dependent forms, pituitary corticotroph adenoma (Cushing's disease) is most common. Most pituitary tumors are sporadic, resulting from monoclonal expansion of a single mutated cell. Recently recurrent activating somatic driver mutations in the ubiquitin-specific protease 8 gene (USP8) were identified in almost half of corticotroph adenoma. Germline mutations in MEN1 (encoding menin), AIP (encoding aryl-hydrocarbon receptor-interacting protein), PRKAR1A (encoding cAMP-dependent protein kinase type I alpha regulatory subunit) and CDKN1B (encoding cyclin-dependent kinase inhibitor 1B; also known as p27 Kip1) have been identified in familial forms of pituitary adenomas. However, the frequency of familial pituitary adenomas is less than 5% in patients with pituitary adenomas. Among ACTH-independent CS, adrenal adenoma is most common. Rare adrenal causes of CS include primary bilateral macronodular adrenal hyperplasia (BMAH) or primary pigmented nodular adrenocortical disease (PPNAD).

Interactions and regulation (reference wiring, genes placed by orthology)
  CRH activates CRHR1/CRHR2.
  CRHR1/CRHR2 activates 102266153 [GNAS]/102286123 [GNAS].
  102266153 [GNAS]/102286123 [GNAS] activates ADCY1 group (ADCY1, ADCY2, ADCY3, ADCY4, ADCY5, ADCY6, ADCY7, ADCY8, ADCY9).
  ADCY1 group activates 3',5'-Cyclic AMP.
  3',5'-Cyclic AMP activates PRKACA/PRKACB.
  PRKACA/PRKACB activates CACNA1C group (CACNA1C, CACNA1D, CACNA1F, CACNA1S).
  PRKACA/PRKACB activates RAP1A group (RAP1A, RAP1B, 102269967 [RAP1B], 102277019 [RAP1B]) and CREB1 group (CREB1, ATF2, ATF4, CREB3L4, CREB3L1, CREB3L2, CREB3L3, CREB3, CREB5, ATF6B) by phosphorylation.
  RAP1A group activates BRAF.
  BRAF activates MAP2K1/MAP2K2 by phosphorylation.
  MAP2K1/MAP2K2 activates MAPK3/MAPK1 by phosphorylation.
  MAPK3/MAPK1 activates NR4A1 by phosphorylation.
  NR4A1 induces expression of POMC.
  CREB1 group induces expression of POMC.
  The complex of MEN1 + ASH2L group (ASH2L, RBBP5, WDR5B, WDR5, KMT2A, KMT2D, 102282073 [RBBP5]) induces expression of CDKN2C, CDKN2A and CDKN1B.
  CDKN2A inhibits the complex of CCND1 + CDK4/CDK6.
  The complex of CCND1 + CDK4/CDK6 phosphorylates RB1.
  RB1 has lost its interaction with E2F1/E2F2/E2F3.
  CDKN2C inhibits the complex of CCND1 + CDK4/CDK6.
  CDKN1B inhibits the complex of CDK2 + CCNE2/CCNE1.
  The complex of CDK2 + CCNE2/CCNE1 phosphorylates RB1.
  RASD1 has lost its interaction with GNAI3/GNAI2/GNAI1.
  GNAI3/GNAI2/GNAI1 inhibits ADCY1 group.
  Calcium cation activates CAMK2B group (CAMK2B, CAMK2A, CAMK2G, CAMK2D).
  CAMK2B group activates RAP1A group.
  2,3,7,8-Tetrachlorodibenzodioxin binds the complex of AHR/102279195 [AHR] + AIPL1/AIP.
  The complex of AHR/102279195 [AHR] + ARNT induces expression of CDKN1B.
  CDKN1A inhibits the complex of CDK2 + CCNE2/CCNE1.
  USP8 activates EGFR.
  EGFR indirectly activates MAPK3/MAPK1.
  POMC activates the complex of MRAP + MC2R.
  AGT activates AGTR1.
  AGTR1 activates GNAQ/GNA11.
  GNAQ/GNA11 activates PLCB4 group (PLCB4, PLCB2, PLCB1, PLCB3).
  PLCB4 group activates D-myo-Inositol 1,4,5-trisphosphate.
  D-myo-Inositol 1,4,5-trisphosphate activates ITPR1/ITPR2/ITPR3.
  MC2R activates 102266153 [GNAS]/102286123 [GNAS].
  PRKACA/PRKACB inhibits KCNK2.
  PRKACA/PRKACB activates NR5A1, NR4A1, SP1, PBX1 and CREB1 group.
  NR5A1 induces expression of 102280195 [CYP11B1]/102272939 [CYP11B1], CYP17A1/102270532 [CYP17A], STAR and NCEH1.
  CREB1 group induces expression of STAR, 102280195 [CYP11B1]/102272939 [CYP11B1], CYP17A1/102270532 [CYP17A] and NCEH1.
  PBX1 induces expression of 102280195 [CYP11B1]/102272939 [CYP11B1], CYP17A1/102270532 [CYP17A], STAR and NCEH1.
  SP1 induces expression of 102280195 [CYP11B1]/102272939 [CYP11B1], CYP17A1/102270532 [CYP17A], STAR and NCEH1.
  NR4A1 induces expression of 102280195 [CYP11B1]/102272939 [CYP11B1], CYP17A1/102270532 [CYP17A], STAR and NCEH1.
  Calcium cation inhibits KCNK2.
  WNT2B group (WNT2B, WNT2, WNT3A, WNT3, WNT4, WNT5A, WNT5B, WNT6, WNT7A, WNT7B, WNT8B, WNT8A, WNT9A, WNT9B, WNT10A, WNT10B, WNT11, WNT16, WNT1, 102287042 [WNT7]) activates FZD1 group (FZD1, FZD7, FZD2, FZD3, FZD4, FZD5, FZD8, FZD6, FZD10, FZD9).
  FZD1 group activates DVL2/DVL1/DVL3.
  DVL2/DVL1/DVL3 inhibits GSK3B.
  GSK3B inhibits the complex of APC2/APC + AXIN1/AXIN2 + CTNNB1 by phosphorylation.
  The complex of APC2/APC + AXIN1/AXIN2 + CTNNB1 activates TCF7 group (TCF7, TCF7L1, TCF7L2, LEF1).

Genes
  CRH (102273696): corticotropin releasing hormone [K05256]
  CRHR1 (102272695): corticotropin releasing hormone receptor 1 [K04578]
  CRHR2 (102270917): corticotropin releasing hormone receptor 2 [K04579]
  102266153: guanine nucleotide-binding protein G(s) subunit alpha isoforms XLas [K04632]
  102286123: neuroendocrine secretory protein 55 [K04632]
  ADCY1 (102267116): adenylate cyclase type 1 [K08041; EC 4.6.1.1]
  ADCY2 (102274117): adenylate cyclase type 2 [K08042; EC 4.6.1.1]
  ADCY3 (102282732): adenylate cyclase type 3 [K08043; EC 4.6.1.1]
  ADCY4 (102286168): LOW QUALITY PROTEIN: adenylate cyclase type 4 [K08044; EC 4.6.1.1]
  ADCY5 (102276460): adenylate cyclase type 5 [K08045; EC 4.6.1.1]
  ADCY6 (102265325): adenylate cyclase type 6 isoform X1 [K08046; EC 4.6.1.1]
  ADCY7 (102266966): adenylate cyclase type 7 isoform X1 [K08047; EC 4.6.1.1]
  ADCY8 (102272964): adenylate cyclase type 8 isoform X1 [K08048; EC 4.6.1.1]
  ADCY9 (102285642): adenylate cyclase type 9 isoform X1 [K08049; EC 4.6.1.1]
  PRKACA (102281757): LOW QUALITY PROTEIN: cAMP-dependent protein kinase catalytic subunit alpha [K04345; EC 2.7.11.11]
  PRKACB (102269124): cAMP-dependent protein kinase catalytic subunit beta isoform X1 [K04345; EC 2.7.11.11]
  CREB1 (102281756): cyclic AMP-responsive element-binding protein 1 isoform X1 [K05870]
  ATF2 (102283891): cyclic AMP-dependent transcription factor ATF-2 isoform X1 [K04450]
  ATF4 (102267423): cyclic AMP-dependent transcription factor ATF-4 [K04374]
  CREB3L4 (102281505): cyclic AMP-responsive element-binding protein 3-like protein 4 isoform X1 [K09048]
  CREB3L1 (102268154): cyclic AMP-responsive element-binding protein 3-like protein 1 [K09048]
  CREB3L2 (102264680): cyclic AMP-responsive element-binding protein 3-like protein 2 isoform X2 [K09048]
  CREB3L3 (102271999): cyclic AMP-responsive element-binding protein 3-like protein 3 isoform X1 [K09048]
  CREB3 (102277321): cyclic AMP-responsive element-binding protein 3 [K09048]
  CREB5 (102275204): cyclic AMP-responsive element-binding protein 5 isoform X1 [K09047]
  ATF6B (102288212): cyclic AMP-dependent transcription factor ATF-6 beta isoform X4 [K09049]
  MEN1 (102272654): menin 1 [K14970]
  ASH2L (102277921): ASH2 like histone lysine methyltransferase complex subunit [K14964]
  102282073: retinoblastoma-binding protein 5-like [K14961]
  RBBP5 (102271359): RB binding protein 5, histone lysine methyltransferase complex subunit [K14961]
  WDR5B (102273992): WD repeat domain 5B [K14963]
  WDR5 (102264764): WD repeat domain 5 [K14963]
  KMT2A (102280025): lysine methyltransferase 2A [K09186; EC 2.1.1.354]
  KMT2D (102268887): lysine methyltransferase 2D [K09187; EC 2.1.1.354]
  CDKN2C (102272454): cyclin-dependent kinase 4 inhibitor C [K06622]
  CDKN2A (102284461): cyclin dependent kinase inhibitor 2A [K06621]
  CDK4 (102278545): cyclin-dependent kinase 4 [K02089; EC 2.7.11.22]
  CDK6 (102264992): cyclin-dependent kinase 6 [K02091; EC 2.7.11.22]
  CCND1 (102270546): G1/S-specific cyclin-D1 [K04503]
  RB1 (102267169): retinoblastoma-associated protein isoform X1 [K06618]
  E2F1 (102274863): transcription factor E2F1 [K17454]
  E2F2 (102268181): transcription factor E2F2 [K09389]
  E2F3 (102270876): transcription factor E2F3 isoform X1 [K06620]
  RASD1 (102269724): ras related dexamethasone induced 1 [K07843]
  GNAI3 (102285228): G protein subunit alpha i3 [K04630]
  GNAI2 (102274651): G protein subunit alpha i2 [K04630]
  GNAI1 (102273920): G protein subunit alpha i1 [K04630]
  AHR (102265507): aryl hydrocarbon receptor [K09093]
  102279195: aryl hydrocarbon receptor [K09093]
  AIPL1 (102284741): aryl hydrocarbon receptor interacting protein like 1 [K17767]
  AIP (102265539): aryl hydrocarbon receptor interacting protein [K17767]
  ARNT (102287994): aryl hydrocarbon receptor nuclear translocator [K09097]
  CDKN1B (102276245): cyclin-dependent kinase inhibitor 1B [K06624]
  CDK2 (102277344): cyclin-dependent kinase 2 isoform X2 [K02206; EC 2.7.11.22]
  CCNE2 (102284697): LOW QUALITY PROTEIN: G1/S-specific cyclin-E2 [K06626]
  CCNE1 (102271261): G1/S-specific cyclin-E1 isoform X1 [K06626]
  CDKN1A (102268672): cyclin-dependent kinase inhibitor 1 [K06625]
  CACNA1C (102277590): voltage-dependent L-type calcium channel subunit alpha-1C isoform X1 [K04850]
  CACNA1D (102271623): voltage-dependent L-type calcium channel subunit alpha-1D isoform X5 [K04851]
  CACNA1F (102286805): voltage-dependent L-type calcium channel subunit alpha-1F isoform X1 [K04853]
  CACNA1S (102272241): voltage-dependent L-type calcium channel subunit alpha-1S [K04857]
  CAMK2B (102281822): calcium/calmodulin-dependent protein kinase type II subunit beta isoform X1 [K04515; EC 2.7.11.17]
  CAMK2A (102271451): calcium/calmodulin-dependent protein kinase type II subunit alpha [K04515; EC 2.7.11.17]
  CAMK2G (102279381): calcium/calmodulin-dependent protein kinase type II subunit gamma isoform X1 [K04515; EC 2.7.11.17]
  CAMK2D (102280002): calcium/calmodulin-dependent protein kinase type II subunit delta isoform X1 [K04515; EC 2.7.11.17]
  RAP1A (102286224): ras-related protein Rap-1A [K04353]
  102269967: ras-related protein Rap-1b-like [K07836]
  RAP1B (102265384): ras-related protein Rap-1b [K07836]
  102277019: ras-related protein Rap-1b-like [K07836]
  BRAF (102278631): serine/threonine-protein kinase B-raf isoform X1 [K04365; EC 2.7.11.1]
  MAP2K1 (102280670): dual specificity mitogen-activated protein kinase kinase 1 isoform X1 [K04368; EC 2.7.12.2]
  MAP2K2 (102271710): dual specificity mitogen-activated protein kinase kinase 2 isoform X2 [K04369; EC 2.7.12.2]
  MAPK3 (102272368): mitogen-activated protein kinase 3 [K04371; EC 2.7.11.24]
  MAPK1 (102284931): mitogen-activated protein kinase 1 [K04371; EC 2.7.11.24]
  NR4A1 (102288141): nuclear receptor subfamily 4immunitygroup A member 1 [K04465]
  EGFR (102269868): epidermal growth factor receptor isoform X1 [K04361; EC 2.7.10.1]
  USP8 (102265401): ubiquitin specific peptidase 8 [K11839; EC 3.4.19.12]
  POMC (102283767): proopiomelanocortin [K05228]
  MC2R (102279724): melanocortin 2 receptor [K04200]
  MRAP (102280110): melanocortin 2 receptor accessory protein [K22398]
  PDE8B (102267475): phosphodiesterase 8B [K18437; EC 3.1.4.53]
  PDE8A (102277153): phosphodiesterase 8A [K18437; EC 3.1.4.53]
  PDE11A (102282288): phosphodiesterase 11A [K13298; EC 3.1.4.17, 3.1.4.35]
  NR5A1 (102286940): nuclear receptor subfamily 5 group A member 1 [K08560]
  SP1 (102282294): Sp1 transcription factor [K04684]
  PBX1 (102275855): PBX homeobox 1 [K09355]
  102280195: cytochrome P450 11B1, mitochondrial [K00497; EC 1.14.15.4]
  102272939: cytochrome P450 11B1, mitochondrial-like [K00497; EC 1.14.15.4]
  CYP17A1 (102270241): steroid 17-alpha-hydroxylase/17,20 lyase [K00512; EC 1.14.14.19, 1.14.14.32]
  102270532: steroid 17-alpha-hydroxylase/17,20 lyase [K00512; EC 1.14.14.19, 1.14.14.32]
  STAR (102277345): steroidogenic acute regulatory protein [K16931]
  NCEH1 (102287389): neutral cholesterol ester hydrolase 1 [K14349; EC 3.1.1.-]
  ARMC5 (102278093): armadillo repeat containing 5 [K22499]
  AGT (102274045): angiotensinogen [K09821]
  AGTR1 (102264884): type-1 angiotensin II receptor [K04166]
  GNAQ (102287414): G protein subunit alpha q [K04634]
  GNA11 (102287661): LOW QUALITY PROTEIN: guanine nucleotide-binding protein subunit alpha-11 [K04635]
  PLCB4 (102264989): 1-phosphatidylinositol 4,5-bisphosphate phosphodiesterase beta-4 isoform X1 [K05858; EC 3.1.4.11]
  PLCB2 (102278948): LOW QUALITY PROTEIN: 1-phosphatidylinositol 4,5-bisphosphate phosphodiesterase beta-2 [K05858; EC 3.1.4.11]
  PLCB1 (102273347): 1-phosphatidylinositol 4,5-bisphosphate phosphodiesterase beta-1 isoform X1 [K05858; EC 3.1.4.11]
  PLCB3 (102276260): 1-phosphatidylinositol 4,5-bisphosphate phosphodiesterase beta-3 isoform X1 [K05858; EC 3.1.4.11]
  ITPR1 (102269088): inositol 1,4,5-trisphosphate-gated calcium channel ITPR1 isoform X1 [K04958]
  ITPR2 (102269013): inositol 1,4,5-trisphosphate-gated calcium channel ITPR2 isoform X1 [K04959]
  ITPR3 (102271039): inositol 1,4,5-trisphosphate-gated calcium channel ITPR3 [K04960]
  KCNK2 (102271922): potassium two pore domain channel subfamily K member 2 [K04913]
  CACNA1G (102280279): voltage-dependent T-type calcium channel subunit alpha-1G isoform X1 [K04854]
  CACNA1H (102276868): voltage-dependent T-type calcium channel subunit alpha-1H isoform X1 [K04855]
  CACNA1I (102272298): LOW QUALITY PROTEIN: voltage-dependent T-type calcium channel subunit alpha-1I [K04856]
  102274230: calcium release-activated calcium channel protein 1 [K16056]
  KCNA4 (102282076): potassium voltage-gated channel subfamily A member 4 [K04877]
  KCNK3 (102282634): potassium two pore domain channel subfamily K member 3 [K04914]
  LDLR (102268224): low density lipoprotein receptor [K12473]
  SCARB1 (102284449): scavenger receptor class B member 1 [K13885]
  CYP11A1 (102282116): cholesterol side-chain cleavage enzyme, mitochondrial [K00498; EC 1.14.15.6]
  102274088: 3 beta-hydroxysteroid dehydrogenase/Delta 5-->4-isomerase [K00070; EC 1.1.1.145, 5.3.3.1]
  102267885: steroid 21-hydroxylase [K00513; EC 1.14.14.16]
  FH (102286958): fumarate hydratase, mitochondrial [K01679; EC 4.2.1.2]
  WNT1 (102268143): proto-oncogene Wnt-1 [K03209]
  WNT2B (102285570): protein Wnt-2b isoform X1 [K00182]
  WNT2 (102288008): protein Wnt-2 [K00182]
  WNT3A (102275609): protein Wnt-3a isoform X2 [K00312]
  WNT3 (102281377): proto-oncogene Wnt-3 [K00312]
  WNT4 (102269858): protein Wnt-4 isoform X1 [K00408]
  WNT5A (102269211): protein Wnt-5a isoform X1 [K00444]
  WNT5B (102276467): protein Wnt-5b [K00444]
  WNT6 (102286828): protein Wnt-6 [K00445]
  WNT7A (102279575): protein Wnt-7a [K00572]
  WNT7B (102284700): protein Wnt-7b [K00572]
  102287042: protein Wnt-7b [K00572]
  WNT8B (102285959): protein Wnt-8b [K00714]
  WNT8A (102285045): protein Wnt-8a [K00714]
  WNT9A (102278321): protein Wnt-9a [K01064]
  WNT9B (102283149): protein Wnt-9b [K01064]
  WNT10A (102276805): protein Wnt-10a [K01357]
  WNT10B (102267865): protein Wnt-10b isoform X1 [K01357]
  WNT11 (102266913): protein Wnt-11 [K01384]
  WNT16 (102274851): protein Wnt-16 [K01558]
  FZD1 (102269934): frizzled-1 [K02432]
  FZD7 (102275255): frizzled-7 [K02432]
  FZD2 (102277539): frizzled-2 [K02235]
  FZD3 (102273339): frizzled class receptor 3 [K02329]
  FZD4 (102286685): frizzled-4 [K02354]
  FZD5 (102282966): frizzled-5 [K02375]
  FZD8 (102276331): frizzled-8 [K02375]
  FZD6 (102265247): frizzled-6 [K02376]
  FZD10 (102267470): frizzled-10 [K02842]
  FZD9 (102272449): frizzled-9 [K02842]
  DVL2 (102273776): segment polarity protein dishevelled homolog DVL-2 isoform X2 [K02353]
  DVL1 (102287954): segment polarity protein dishevelled homolog DVL-1 isoform X1 [K02353]
  DVL3 (102280462): segment polarity protein dishevelled homolog DVL-3 isoform X1 [K02353]
  GSK3B (102275260): glycogen synthase kinase-3 beta isoform X1 [K03083; EC 2.7.11.26]
  AXIN1 (102267637): axin 1 [K02157]
  AXIN2 (102278168): axin 2 [K04385]
  CTNNB1 (102275011): catenin beta 1 [K02105]
  APC2 (102282143): APC2, WNT signaling pathway regulator [K02085]
  APC (102272116): APC, WNT signaling pathway regulator [K02085]
  TCF7 (102266633): transcription factor 7 (T-cell specific, HMG-box) [K02620]
  TCF7L1 (102281039): transcription factor 7 like 1 [K04490]
  TCF7L2 (102272230): transcription factor 7 like 2 [K04491]
  LEF1 (102266946): lymphoid enhancer binding factor 1 [K04492]

Compounds on the reference map, across all species
AMP; Calcium cation; Cholesterol; Potassium cation; Progesterone; 3',5'-Cyclic AMP; Cortisol; 17alpha-Hydroxyprogesterone; D-myo-Inositol 1,4,5-trisphosphate; Pregnenolone; 17alpha-Hydroxypregnenolone; 11-Deoxycortisol; 2,3,7,8-Tetrachlorodibenzodioxin

Related pathways
  Citrate cycle (TCA cycle); Steroid hormone biosynthesis; Calcium signaling pathway; cAMP signaling pathway; Cell cycle; Wnt signaling pathway; Cortisol synthesis and secretion; Aldosterone-regulated sodium reabsorption
